Organism: Teichococcus aestuarii. Proteins placed by automatic annotation (unreviewed entries).

Member: cellulose synthase (UDP-forming) (EC 2.4.1.12). Genes: bcsA (CR165_09300, A0A2U1V5Z8)
  [(1->4)-beta-D-glucosyl](n) + UDP-alpha-D-glucose = [(1->4)-beta-D-glucosyl](n+1) + UDP + H(+) [RHEA:19929]
Other members. Genes: CR165_09305 (A0A2U1V603)

Pathway: bacterial cellulose biosynthesis (glycan metabolism) in Teichococcus aestuarii.
